Pyridoxal 5'-phosphate biosynthesis in Streptomyces netropsis

Class: Cofactor biosynthesis. Proteins placed by automatic annotation (unreviewed entries).

Member: pyridoxal 5'-phosphate synthase (glutamine hydrolyzing) (EC 4.3.3.6). Genes: pdxS (FHS38_002512, A0A445N5P1)
  aldehydo-D-ribose 5-phosphate + D-glyceraldehyde 3-phosphate + L-glutamine = pyridoxal 5'-phosphate + L-glutamate + phosphate + 3 H2O + H(+) [RHEA:31507]
Member: pyridoxal 5'-phosphate synthase (glutamine hydrolyzing) (EC 4.3.3.6); glutaminase (EC 3.5.1.2). Genes: pdxT (FHS38_002511, A0A7W7LA61)
  aldehydo-D-ribose 5-phosphate + D-glyceraldehyde 3-phosphate + L-glutamine = pyridoxal 5'-phosphate + L-glutamate + phosphate + 3 H2O + H(+) [RHEA:31507]
  L-glutamine + H2O = L-glutamate + NH4(+) [RHEA:15889]
